Organism: Thermothielavioides terrestris NRRL 8126. Proteins placed by automatic annotation (unreviewed entries).

Sub-pathway: acetoacetyl-CoA from succinyl-CoA
Step 1 of 1: 3-oxoacid CoA-transferase (EC 2.8.3.5). Genes: THITE_2117453 (G2R831), THITE_2117485 (G2R852)
  a 3-oxo acid + succinyl-CoA = a 3-oxoacyl-CoA + succinate [RHEA:24564]

Pathway: succinyl-CoA degradation (ketone metabolism) in Thermothielavioides terrestris NRRL 8126.
